Organism: Dickeya aquatica. Proteins placed by automatic annotation (unreviewed entries).

Sub-pathway: glutaryl-CoA from L-lysine
Step 6 of 6: dihydrolipoyllysine-residue succinyltransferase (EC 2.3.1.61). Genes: sucB (DAQ1742_02983, A0A375ACT0)
  N(6)-[(R)-dihydrolipoyl]-L-lysyl-[protein] + succinyl-CoA = N(6)-[(R)-S(8)-succinyldihydrolipoyl]-L-lysyl-[protein] + CoA [RHEA:15213]

Pathway: L-lysine degradation via saccharopine pathway (amino-acid degradation) in Dickeya aquatica.
